One subsystem of Path2Models BMID000000141043, a genome-scale metabolic model of Pantoea vagans (strain C9-1): 25 reactions and 9 genes.
The model assigns no subsystems; reactions are grouped by the KEGG pathway of their KEGG reaction, so a group may be only a fragment of its pathway. Arrows are two-way because the pipeline did not curate directions.

1. butanoyl-CoA:acetyl-CoA C-butanoyltransferase, EC 2.3.1.155, 2.3.1.16, 2.3.1.9
   CoA + 3-oxohexanoyl-CoA ⇌ acetyl-CoA(4-) + butanoyl-CoA  (intracellular)
   Genes: Pvag_2149 or Pvag_3441

2. Hexanoyl-CoA:acetyl-CoA C-acyltransferase, EC 2.3.1.155, 2.3.1.16, 2.3.1.9
   CoA + 3-oxooctanoyl-CoA ⇌ acetyl-CoA(4-) + hexanoyl-CoA  (intracellular)
   Genes: Pvag_2149 or Pvag_3441

3. Octanoyl-CoA:acetyl-CoA C-acyltransferase, EC 2.3.1.155, 2.3.1.16, 2.3.1.9
   CoA + 3-oxodecanoyl-CoA ⇌ acetyl-CoA(4-) + octanoyl-CoA(4-)  (intracellular)
   Genes: Pvag_2149 or Pvag_3441

4. Decanoyl-CoA:acetyl-CoA C-acyltransferase, EC 2.3.1.155, 2.3.1.16, 2.3.1.9
   CoA + 3-oxolauroyl-CoA ⇌ acetyl-CoA(4-) + decanoyl-CoA  (intracellular)
   Genes: Pvag_2149 or Pvag_3441

5. Lauroyl-CoA:acetyl-CoA C-acyltransferase, EC 2.3.1.155, 2.3.1.16, 2.3.1.9
   CoA + 3-oxotetradecanoyl-CoA ⇌ acetyl-CoA(4-) + lauroyl-CoA(4-)  (intracellular)
   Genes: Pvag_2149 or Pvag_3441

6. myristoyl-CoA:acetylCoA C-myristoyltransferase, EC 2.3.1.155, 2.3.1.16, 2.3.1.9
   CoA + 3-oxopalmitoyl-CoA(4-) ⇌ acetyl-CoA(4-) + myristoyl-CoA(4-)  (intracellular)
   Genes: Pvag_2149 or Pvag_3441

7. trans-Tetradec-2-enoyl-CoA reductase, EC 1.3.1.38, 1.3.1.8
   H(+) + NADPH + trans-tetradec-2-enoyl-CoA ⇌ myristoyl-CoA(4-) + NADP(+)  (intracellular)
   Genes: Pvag_0269

8. hexadecanoyl-CoA:NADP+ trans-2-oxidoreductase, EC 1.3.1.38, 1.3.1.8
   H(+) + (E)-hexadec-2-enoyl-CoA + NADPH ⇌ NADP(+) + palmitoyl-CoA  (intracellular)
   Genes: Pvag_0269

9. trans-Dodec-2-enoyl-CoA reductase, EC 1.3.1.38, 1.3.1.8
   H(+) + NADPH + trans-dodec-2-enoyl-CoA(4-) ⇌ lauroyl-CoA(4-) + NADP(+)  (intracellular)
   Genes: Pvag_0269

10. trans-Dec-2-enoyl-CoA reductase, EC 1.3.1.38, 1.3.1.8
   H(+) + trans-dec-2-enoyl-CoA + NADPH ⇌ decanoyl-CoA + NADP(+)  (intracellular)
   Genes: Pvag_0269

11. trans-Oct-2-enoyl-CoA reductase, EC 1.3.1.38, 1.3.1.8
   H(+) + NADPH + trans-oct-2-enoyl-CoA ⇌ octanoyl-CoA(4-) + NADP(+)  (intracellular)
   Genes: Pvag_0269

12. trans-Hex-2-enoyl-CoA reductase, EC 1.3.1.38, 1.3.1.8
   H(+) + NADPH + trans-hex-2-enoyl-CoA ⇌ NADP(+) + hexanoyl-CoA  (intracellular)
   Genes: Pvag_0269

13. Palmitoyl-CoA hydrolase, EC 3.1.2.2, 3.1.2.22
   H2O + palmitoyl-CoA ⇌ H(+) + palmitate + CoA  (intracellular)
   Genes: Pvag_1515 or Pvag_0393 or Pvag_0431 or Pvag_1575

14. (S)-hydroxyhexanoyl-CoA:NAD+ oxidoreductase, EC 1.1.1.211, 1.1.1.35
   H(+) + NADH(2-) + 3-oxohexanoyl-CoA ⇌ (S)-3-hydroxyhexanoyl-CoA + NAD(+)  (intracellular)
   Genes: Pvag_2148 or Pvag_3442

15. (S)-Hydroxyhexanoyl-CoA hydro-lyase, EC 4.2.1.-, 4.2.1.17, 4.2.1.74
   H2O + trans-hex-2-enoyl-CoA ⇌ (S)-3-hydroxyhexanoyl-CoA  (intracellular)
   Genes: Pvag_2148 or Pvag_3442

16. (S)-hydroxyoctanoyl-CoA:NAD+ oxidoreductase, EC 1.1.1.211, 1.1.1.35
   H(+) + NADH(2-) + 3-oxooctanoyl-CoA ⇌ (S)-3-hydroxyoctanoyl-CoA + NAD(+)  (intracellular)
   Genes: Pvag_2148 or Pvag_3442

17. (S)-Hydroxyoctanoyl-CoA hydro-lyase, EC 4.2.1.17, 4.2.1.74
   H2O + trans-oct-2-enoyl-CoA ⇌ (S)-3-hydroxyoctanoyl-CoA  (intracellular)
   Genes: Pvag_2148 or Pvag_3442

18. (S)-hydroxydecanoyl-CoA:NAD+ oxidoreductase, EC 1.1.1.211, 1.1.1.35
   H(+) + NADH(2-) + 3-oxodecanoyl-CoA ⇌ (S)-3-hydroxydecanoyl-CoA + NAD(+)  (intracellular)
   Genes: Pvag_2148 or Pvag_3442

19. (S)-Hydroxydecanoyl-CoA hydro-lyase, EC 4.2.1.17, 4.2.1.74
   H2O + trans-dec-2-enoyl-CoA ⇌ (S)-3-hydroxydecanoyl-CoA  (intracellular)
   Genes: Pvag_2148 or Pvag_3442

20. (S)-3-hydroxydodecanoyl-CoA:NAD+ oxidoreductase, EC 1.1.1.211, 1.1.1.35
   H(+) + NADH(2-) + 3-oxolauroyl-CoA ⇌ (S)-3-hydroxylauroyl-CoA + NAD(+)  (intracellular)
   Genes: Pvag_2148 or Pvag_3442

21. (S)-3-Hydroxydodecanoyl-CoA hydro-lyase, EC 4.2.1.17, 4.2.1.74
   H2O + trans-dodec-2-enoyl-CoA(4-) ⇌ (S)-3-hydroxylauroyl-CoA  (intracellular)
   Genes: Pvag_2148 or Pvag_3442

22. (S)-3-Hydroxytetradecanoyl-CoA:NAD+ oxidoreductase, EC 1.1.1.211, 1.1.1.35
   H(+) + NADH(2-) + 3-oxotetradecanoyl-CoA ⇌ (S)-3-hydroxytetradecanoyl-CoA + NAD(+)  (intracellular)
   Genes: Pvag_2148 or Pvag_3442

23. (S)-3-Hydroxytetradecanoyl-CoA hydro-lyase, EC 4.2.1.17, 4.2.1.74
   H2O + trans-tetradec-2-enoyl-CoA ⇌ (S)-3-hydroxytetradecanoyl-CoA  (intracellular)
   Genes: Pvag_2148 or Pvag_3442

24. (S)-3-Hydroxyhexadecanoyl-CoA:NAD+ oxidoreductase, EC 1.1.1.211, 1.1.1.35
   H(+) + NADH(2-) + 3-oxopalmitoyl-CoA(4-) ⇌ NAD(+) + (S)-3-hydroxypalmitoyl-CoA  (intracellular)
   Genes: Pvag_2148 or Pvag_3442

25. (S)-3-Hydroxyhexadecanoyl-CoA hydro-lyase, EC 4.2.1.17, 4.2.1.74
   H2O + (E)-hexadec-2-enoyl-CoA ⇌ (S)-3-hydroxypalmitoyl-CoA  (intracellular)
   Genes: Pvag_2148 or Pvag_3442

Genes: Pvag_2149, Pvag_3441, Pvag_2148, Pvag_3442, Pvag_1515, Pvag_0393, Pvag_0431, Pvag_1575, Pvag_0269

Subsystem: Fatty acid elongation